AGORA2 Alcaligenes faecalis NBIB 017: Urea cycle
Organism: Alcaligenes faecalis NBIB 017
7 reactions and 11 genes.

1. N-acetylglutamate synthase, EC 2.3.1.1
   Acetyl-CoA + L-glutamate -> N-acetyl-L-glutamate(2-) + CoA + H+  (cytosol)
   Genes: Alcaligenes_faecalis_NBIB_017__.RAST.CDS.1581 or Alcaligenes_faecalis_NBIB_017__.RAST.CDS.3221

2. Acetylornithine deacetylase, reversible, EC 3.5.1.14, 3.5.1.16
   N(2)-acetyl-L-ornithine + H2O <-> Acetate + Ornithine  (cytosol)
   Genes: Alcaligenes_faecalis_NBIB_017__.RAST.CDS.3445 or Alcaligenes_faecalis_NBIB_017__.RAST.CDS.3511 or Alcaligenes_faecalis_NBIB_017__.RAST.CDS.15

3. ornithine carbamoyltransferase, EC 2.1.3.3
   Carbamoyl phosphate + Ornithine <-> L-citrulline + H+ + phosphate  (cytosol)
   Genes: Alcaligenes_faecalis_NBIB_017__.RAST.CDS.2007

4. Ornithine Decarboxylase, EC 4.1.1.17
   H+ + Ornithine -> CO2 + Putrescine  (cytosol)
   Genes: Alcaligenes_faecalis_NBIB_017__.RAST.CDS.2427 or Alcaligenes_faecalis_NBIB_017__.RAST.CDS.247

5. Spermidine Synthase, EC 2.5.1.16
   S-Adenosylmethioninamine + Putrescine -> 5-Methylthioadenosine + H+ + Spermidine  (cytosol)
   Genes: Alcaligenes_faecalis_NBIB_017__.RAST.CDS.3175 or Alcaligenes_faecalis_NBIB_017__.RAST.CDS.3665

6. N-acetyl-g-glutamyl-phosphate reductase, EC 1.2.1.38
   2-acetamido-5-oxopentanoate + NADP+ + phosphate <-> N-acetyl-L-gamma-glutamyl phosphate(3-) + H+ + NADPH  (cytosol)
   Genes: Alcaligenes_faecalis_NBIB_017__.RAST.CDS.3269

7. L-Glutamate 5-Semialdehyde Dehydratase (Spontaneous)
   L-Glutamate 5-semialdehyde -> 1-Pyrroline-5-carboxylate + H2O + H+  (cytosol)

Genes: Alcaligenes_faecalis_NBIB_017__.RAST.CDS.1581, Alcaligenes_faecalis_NBIB_017__.RAST.CDS.3221, Alcaligenes_faecalis_NBIB_017__.RAST.CDS.3445, Alcaligenes_faecalis_NBIB_017__.RAST.CDS.3511, Alcaligenes_faecalis_NBIB_017__.RAST.CDS.15, Alcaligenes_faecalis_NBIB_017__.RAST.CDS.3269, Alcaligenes_faecalis_NBIB_017__.RAST.CDS.2007, Alcaligenes_faecalis_NBIB_017__.RAST.CDS.2427, Alcaligenes_faecalis_NBIB_017__.RAST.CDS.247, Alcaligenes_faecalis_NBIB_017__.RAST.CDS.3175, Alcaligenes_faecalis_NBIB_017__.RAST.CDS.3665